Organism: Streptomyces jeddahensis. Proteins placed by automatic annotation (unreviewed entries).

Member: phenylacetate--CoA ligase (EC 6.2.1.30). Genes: paaK (STSP_49580, A0A177HME4)
  2-phenylacetate + ATP + CoA = phenylacetyl-CoA + AMP + diphosphate [RHEA:20956]

Pathway: phenylacetate degradation (aromatic compound metabolism) in Streptomyces jeddahensis.
